Tricarboxylic acid cycle in Paenirhodobacter enshiensis

Class: Carbohydrate metabolism. Proteins placed by automatic annotation (unreviewed entries).

Sub-pathway: isocitrate from oxaloacetate
Step 1 of 2: citrate synthase (unknown stereospecificity) (EC 2.3.3.16); citrate (Si)-synthase (EC 2.3.3.1). Genes: gltA (CG50_02400, A0A086XVX5)
  oxaloacetate + acetyl-CoA + H2O = citrate + CoA + H(+) [RHEA:16845]
Step 2 of 2: aconitate hydratase (EC 4.2.1.3); 2-methylisocitrate dehydratase (EC 4.2.1.99). Genes: CG50_16295 (A0A086XZV9)
  citrate = D-threo-isocitrate [RHEA:10336]
  (2S,3R)-3-hydroxybutane-1,2,3-tricarboxylate = 2-methyl-cis-aconitate + H2O [RHEA:17941]

Sub-pathway: succinate from succinyl-CoA (ligase route)
Step 1 of 1: succinate--CoA ligase (ADP-forming) (EC 6.2.1.5); succinate--CoA ligase (GDP-forming) (EC 6.2.1.4). Genes: sucD (CG50_08710, A0A086Y605)
  succinate + ATP + CoA = succinyl-CoA + ADP + phosphate [RHEA:17661]
  GTP + succinate + CoA = succinyl-CoA + GDP + phosphate [RHEA:22120]
Step 1 of 1: succinate--CoA ligase (ADP-forming) (EC 6.2.1.5); succinate--CoA ligase (GDP-forming) (EC 6.2.1.4); malate--CoA ligase (EC 6.2.1.9). Genes: sucC (CG50_08705, A0A086Y604)
  succinate + ATP + CoA = succinyl-CoA + ADP + phosphate [RHEA:17661]
  GTP + succinate + CoA = succinyl-CoA + GDP + phosphate [RHEA:22120]
  (S)-malate + ATP + CoA = (S)-malyl-CoA + ADP + phosphate [RHEA:26193]

Sub-pathway: fumarate from succinate (eukaryal route)
Step 1 of 1: succinate dehydrogenase (EC 1.3.5.1). Genes: CG50_08660 (A0A086Y5Z6), CG50_08670 (A0A086Y5Z8)
  a quinone + succinate = fumarate + a quinol [RHEA:40523]

Sub-pathway: (S)-malate from fumarate
Step 1 of 1: fumarate hydratase (EC 4.2.1.2). Genes: fumC (CG50_15630, A0A086XZJ4)
  (S)-malate = fumarate + H2O [RHEA:12460]
